Hypericibacter-adhaerens (paromita98/RECONSTRUCTION-OF-GENOME-SCALE-METABOLIC-MODEL): two-component alkanesulfonate monooxygenase
Organism: Hypericibacter adhaerens
3 reactions and 1 gene.

1. FMNH2:NADP+ oxidoreductase (rxn03975_c0), EC 1.5.1.38
   2 H+ + NADPH + FMN -> NADP + FMNH2  (cytosol)
   KEGG R05706; MetaNetX MNXR99597

2. FMN-dependent monooxygenase (taurine) (rxn05737_c0), EC 1.14.14.5
   O2 + Taurine + FMNH2 -> H2O + H+ + FMN + Sulfite + Aminoacetaldehyde  (cytosol)
   Genes: NZ_CP042582_1_202116_203264

3. FMNH2-dependent monooxygenase (rxn08467_c0), EC 1.14.14.5
   O2 + FMNH2 + Isethionate -> H2O + H+ + FMN + Sulfite + Glycolaldehyde  (cytosol)
   Genes: NZ_CP042582_1_202116_203264
   MetaNetX MNXR99485